Organism: Bradyrhizobium japonicum USDA 6
Category: Metabolite Pathway / Metabolic
Propagated by homology from SMP0000992

Description:
The biosynthesis of threonine starts with L-aspartic acid being phosphorylated by an ATP driven Aspartate kinase resulting in an a release of an ADP and an L-aspartyl-4-phosphate. This compound interacts with a hydrogen ion through an NADPH driven aspartate semialdehyde dehydrogenase resulting in the release of a phosphate, an NADP and a L-aspartate-semialdehyde.The latter compound interacts with a hydrogen ion through a NADPH driven aspartate kinase / homoserine dehydrogenase resulting in the release of an NADP and a L-homoserine. L-homoserine is phosphorylated through an ATP driven homoserine kinase resulting in the release of an ADP, a hydrogen ion and a O-phosphohomoserine. The latter compound then interacts with a water molecule threonine synthase resulting in the release of a phosphate and an L-threonine.

Reactions among these elements:
1. L-Aspartyl-4-phosphate + NADPH + Hydrogen Ion => Phosphate + NADP + L-Aspartate-semialdehyde; catalysed by aspartate semialdehyde dehydrogenase, Aspartate semialdehyde dehydrogenase

Proteins:
Aspartate semialdehyde dehydrogenase; Membrane protein

Genes in the diagram:
asd, thrA, lepA

Compounds and other labels in the diagram:
Adenosine diphosphate; Adenosine triphosphate; Aspartate; Hydrogen Ion; L-2,3-Dihydrodipicolinate; L-Aspartate-semialdehyde; L-Aspartic acid; L-Aspartyl-4-phosphate; L-Homoserine; L-Threonine; NADP; NADPH; O-Phosphohomoserine; Phosphate; Pyruvic acid; Water

Pathway: Secondary Metabolites: Threonine Biosynthesis from Aspartate (SMP0447872)